L-lysine biosynthesis via DAP pathway in Pseudolactococcus reticulitermitis

Class: Amino-acid biosynthesis. Proteins placed by automatic annotation (unreviewed entries).

Sub-pathway: (S)-tetrahydrodipicolinate from L-aspartate
Step 1 of 4: aspartate kinase (EC 2.7.2.4). Genes: RsY01_1257 (A0A224X4Q9)
  L-aspartate + ATP = 4-phospho-L-aspartate + ADP [RHEA:23776]
Step 2 of 4: aspartate-semialdehyde dehydrogenase (EC 1.2.1.11). Genes: asd (RsY01_944, A0A224XB18)
  L-aspartate 4-semialdehyde + phosphate + NADP(+) = 4-phospho-L-aspartate + NADPH + H(+) [RHEA:24284]
Step 3 of 4: 4-hydroxy-tetrahydrodipicolinate synthase (EC 4.3.3.7). Genes: dapA (RsY01_948, A0A224WZ29)
  L-aspartate 4-semialdehyde + pyruvate = (2S,4S)-4-hydroxy-2,3,4,5-tetrahydrodipicolinate + H2O + H(+) [RHEA:34171]
Step 4 of 4: 4-hydroxy-tetrahydrodipicolinate reductase (EC 1.17.1.8). Genes: dapB (RsY01_1014, A0A224XB94)
  (S)-2,3,4,5-tetrahydrodipicolinate + NADP(+) + H2O = (2S,4S)-4-hydroxy-2,3,4,5-tetrahydrodipicolinate + NADPH + H(+) [RHEA:35331]
  (S)-2,3,4,5-tetrahydrodipicolinate + NAD(+) + H2O = (2S,4S)-4-hydroxy-2,3,4,5-tetrahydrodipicolinate + NADH + H(+) [RHEA:35323]

Sub-pathway: LL-2,6-diaminopimelate from (S)-tetrahydrodipicolinate (acetylase route)
Step 1 of 3: tetrahydrodipicolinate N-acetyltransferase (EC 2.3.1.89). Genes: dapH (RsY01_1674, A0A224X9W1)
  (S)-2,3,4,5-tetrahydrodipicolinate + acetyl-CoA + H2O = L-2-acetamido-6-oxoheptanedioate + CoA [RHEA:13085]
Step 3 of 3: N-acetyldiaminopimelate deacetylase (EC 3.5.1.47). Genes: RsY01_1675 (A0A224XEQ7)
  N-acetyl-(2S,6S)-2,6-diaminopimelate + H2O = (2S,6S)-2,6-diaminopimelate + acetate [RHEA:20405]
